One subsystem of EMBL GEMs Aquimarina muelleri DSM 19832, a genome-scale metabolic model of Aquimarina muelleri DSM 19832: 116 reactions and 38 genes.
The model file names no subsystems; reactions are grouped by the subsystem or pathway that their identifiers have in BiGG, VMH, KEGG or MetaCyc, so a group may be only a fragment of its pathway.

- Acetoacetyl-ACP + H+ + Nicotinamide adenine dinucleotide phosphate - reduced ⇌ (3R)-3-Hydroxyacyl-[acyl-carrier protein] + Nicotinamide adenine dinucleotide phosphate in the cytosol. 3-oxoacyl-[acyl-carrier-protein] reductase (n-C4:0) (EC 1.1.1.100), encoded by WP_027412035.1 or WP_027412374.1 or WP_027412834.1.
- (3R)-3-Hydroxyacyl-[acyl-carrier protein] → But-2-enoyl-[acyl-carrier protein] + H2O in the cytosol. 3-hydroxyacyl-[acyl-carrier-protein] dehydratase (n-C4:0) (EC 4.2.1.58), encoded by WP_027411056.1.
- But-2-enoyl-[acyl-carrier protein] + H+ + Nicotinamide adenine dinucleotide - reduced → Butyryl-ACP (n-C4:0ACP) + Nicotinamide adenine dinucleotide in the cytosol. Enoyl-[acyl-carrier-protein] reductase (NADH) (n-C4:0) (EC 2.3.1.-), encoded by WP_027413029.1 or WP_081414536.1.
- Butyryl-ACP (n-C4:0ACP) + H+ + Malonyl-[acyl-carrier protein] → 3-Oxohexanoyl-[acyl-carrier protein] + Acyl carrier protein + CO2 in the cytosol. 3-oxoacyl-[acyl-carrier-protein] synthase (n-C6:0) (EC 2.3.1.86), encoded by WP_027411821.1 or WP_027411866.1 or WP_035087760.1.
- 3-Oxohexanoyl-[acyl-carrier protein] + H+ + Nicotinamide adenine dinucleotide phosphate - reduced ⇌ (R)-3-Hydroxyhexanoyl-[acyl-carrier protein] + Nicotinamide adenine dinucleotide phosphate in the cytosol. 3-oxoacyl-[acyl-carrier-protein] reductase (n-C6:0) (EC 2.3.1.86), encoded by WP_027412035.1 or WP_027412374.1 or WP_027412834.1.
- (R)-3-Hydroxyhexanoyl-[acyl-carrier protein] → H2O + Trans-Hex-2-enoyl-[acyl-carrier protein] in the cytosol. 3-hydroxyacyl-[acyl-carrier-protein] dehydratase (n-C6:0) (EC 4.2.1.59), encoded by WP_027411056.1.
- H+ + Nicotinamide adenine dinucleotide - reduced + Trans-Hex-2-enoyl-[acyl-carrier protein] → Hexanoyl-ACP (n-C6:0ACP) + Nicotinamide adenine dinucleotide in the cytosol. Enoyl-[acyl-carrier-protein] reductase (NADH) (n-C6:0) (EC 2.3.1.-), encoded by WP_027413029.1 or WP_081414536.1.
- H+ + Hexanoyl-ACP (n-C6:0ACP) + Malonyl-[acyl-carrier protein] → 3-Oxooctanoyl-[acyl-carrier protein] + Acyl carrier protein + CO2 in the cytosol. 3-oxoacyl-[acyl-carrier-protein] synthase (n-C8:0) (EC 2.3.1.86), encoded by WP_027411821.1 or WP_027411866.1 or WP_035087760.1.
- 3-Oxooctanoyl-[acyl-carrier protein] + H+ + Nicotinamide adenine dinucleotide phosphate - reduced ⇌ (R)-3-Hydroxyoctanoyl-[acyl-carrier protein] + Nicotinamide adenine dinucleotide phosphate in the cytosol. 3-oxoacyl-[acyl-carrier-protein] reductase (n-C8:0) (EC 2.3.1.86), encoded by WP_027412035.1 or WP_027412374.1 or WP_027412834.1.
- (R)-3-Hydroxyoctanoyl-[acyl-carrier protein] → H2O + Trans-Oct-2-enoyl-[acyl-carrier protein] in the cytosol. 3-hydroxyacyl-[acyl-carrier-protein] dehydratase (n-C8:0) (EC 4.2.1.59), encoded by WP_027411056.1.
- H+ + Nicotinamide adenine dinucleotide - reduced + Trans-Oct-2-enoyl-[acyl-carrier protein] → Nicotinamide adenine dinucleotide + Octanoyl-ACP (n-C8:0ACP) in the cytosol. Enoyl-[acyl-carrier-protein] reductase (NADH) (n-C8:0) (EC 2.3.1.-), encoded by WP_027413029.1 or WP_081414536.1.
- H+ + Malonyl-[acyl-carrier protein] + Octanoyl-ACP (n-C8:0ACP) → 3-Oxodecanoyl-[acyl-carrier protein] + Acyl carrier protein + CO2 in the cytosol. 3-oxoacyl-[acyl-carrier-protein] synthase (n-C10:0) (EC 2.3.1.86), encoded by WP_027411821.1 or WP_027411866.1 or WP_035087760.1.
- 3-Oxodecanoyl-[acyl-carrier protein] + H+ + Nicotinamide adenine dinucleotide phosphate - reduced ⇌ (R)-3-Hydroxydecanoyl-[acyl-carrier protein] + Nicotinamide adenine dinucleotide phosphate in the cytosol. 3-oxoacyl-[acyl-carrier-protein] reductase (n-C10:0) (EC 2.3.1.86), encoded by WP_027412035.1 or WP_027412374.1 or WP_027412834.1.
- (R)-3-Hydroxydecanoyl-[acyl-carrier protein] → H2O + Trans-Dec-2-enoyl-[acyl-carrier protein] in the cytosol. 3-hydroxyacyl-[acyl-carrier-protein] dehydratase (n-C10:0) (EC 4.2.1.59), encoded by WP_027411056.1.
- H+ + Nicotinamide adenine dinucleotide - reduced + Trans-Dec-2-enoyl-[acyl-carrier protein] → Decanoyl-ACP (n-C10:0ACP) + Nicotinamide adenine dinucleotide in the cytosol. Enoyl-[acyl-carrier-protein] reductase (NADH) (n-C10:0) (EC 2.3.1.-), encoded by WP_027413029.1 or WP_081414536.1.
- Decanoyl-ACP (n-C10:0ACP) + H+ + Malonyl-[acyl-carrier protein] → 3-Oxododecanoyl-[acyl-carrier protein] + Acyl carrier protein + CO2 in the cytosol. 3-oxoacyl-[acyl-carrier-protein] synthase (n-C12:0) (EC 2.3.1.86), encoded by WP_027411821.1 or WP_027411866.1 or WP_035087760.1.
- 3-Oxododecanoyl-[acyl-carrier protein] + H+ + Nicotinamide adenine dinucleotide phosphate - reduced ⇌ (R)-3-Hydroxydodecanoyl-[acyl-carrier protein] + Nicotinamide adenine dinucleotide phosphate in the cytosol. 3-oxoacyl-[acyl-carrier-protein] reductase (n-C12:0) (EC 2.3.1.86), encoded by WP_027412035.1 or WP_027412374.1 or WP_027412834.1.
- (R)-3-Hydroxydodecanoyl-[acyl-carrier protein] → H2O + Trans-Dodec-2-enoyl-[acyl-carrier protein] in the cytosol. 3-hydroxyacyl-[acyl-carrier-protein] dehydratase (n-C12:0) (EC 4.2.1.59), encoded by WP_027411056.1.
- H+ + Nicotinamide adenine dinucleotide - reduced + Trans-Dodec-2-enoyl-[acyl-carrier protein] → Dodecanoyl-ACP (n-C12:0ACP) + Nicotinamide adenine dinucleotide in the cytosol. Enoyl-[acyl-carrier-protein] reductase (NADH) (n-C12:0) (EC 2.3.1.-), encoded by WP_027413029.1 or WP_081414536.1.
- Dodecanoyl-ACP (n-C12:0ACP) + H+ + Malonyl-[acyl-carrier protein] → 3-Oxotetradecanoyl-[acyl-carrier protein] + Acyl carrier protein + CO2 in the cytosol. 3-oxoacyl-[acyl-carrier-protein] synthase (n-C14:0) (EC 2.3.1.86), encoded by WP_027411821.1 or WP_027411866.1 or WP_035087760.1.
- 3-Oxotetradecanoyl-[acyl-carrier protein] + H+ + Nicotinamide adenine dinucleotide phosphate - reduced ⇌ (R)-3-Hydroxytetradecanoyl-[acyl-carrier protein] + Nicotinamide adenine dinucleotide phosphate in the cytosol. 3-oxoacyl-[acyl-carrier-protein] reductase (n-C14:0) (EC 2.3.1.86), encoded by WP_027412035.1 or WP_027412374.1 or WP_027412834.1.
- (R)-3-Hydroxytetradecanoyl-[acyl-carrier protein] → H2O + Trans-Tetradec-2-enoyl-[acyl-carrier protein] in the cytosol. 3-hydroxyacyl-[acyl-carrier-protein] dehydratase (n-C14:0) (EC 4.2.1.59), encoded by WP_027411056.1.
- H+ + Nicotinamide adenine dinucleotide - reduced + Trans-Tetradec-2-enoyl-[acyl-carrier protein] → Myristoyl-ACP (n-C14:0ACP) + Nicotinamide adenine dinucleotide in the cytosol. Enoyl-[acyl-carrier-protein] reductase (NADH) (n-C14:0) (EC 2.3.1.-), encoded by WP_027413029.1 or WP_081414536.1.
- H+ + Malonyl-[acyl-carrier protein] + Myristoyl-ACP (n-C14:0ACP) → 3-Oxohexadecanoyl-[acyl-carrier protein] + Acyl carrier protein + CO2 in the cytosol. 3-oxoacyl-[acyl-carrier-protein] synthase (n-C16:0) (EC 2.3.1.86), encoded by WP_027411821.1 or WP_027411866.1 or WP_035087760.1.
- 3-Oxohexadecanoyl-[acyl-carrier protein] + H+ + Nicotinamide adenine dinucleotide phosphate - reduced ⇌ R-3-hydroxypalmitoyl-[acyl-carrier protein] + Nicotinamide adenine dinucleotide phosphate in the cytosol. 3-oxoacyl-[acyl-carrier-protein] reductase (n-C16:0) (EC 2.3.1.86), encoded by WP_027412035.1 or WP_027412374.1 or WP_027412834.1.
- R-3-hydroxypalmitoyl-[acyl-carrier protein] → H2O + Trans-Hexadec-2-enoyl-[acyl-carrier protein] in the cytosol. 3-hydroxyacyl-[acyl-carrier-protein] dehydratase (n-C16:0) (EC 4.2.1.59), encoded by WP_027411056.1.
- H+ + Nicotinamide adenine dinucleotide - reduced + Trans-Hexadec-2-enoyl-[acyl-carrier protein] → Nicotinamide adenine dinucleotide + Palmitoyl-ACP (n-C16:0ACP) in the cytosol. Enoyl-[acyl-carrier-protein] reductase (NADH) (n-C16:0) (EC 1.3.1.9), encoded by WP_027413029.1 or WP_081414536.1.
- H+ + Malonyl-[acyl-carrier protein] + Palmitoyl-ACP (n-C16:0ACP) → 3-Oxooctadecanoyl-[acyl-carrier protein] + Acyl carrier protein + CO2 in the cytosol. 3-oxoacyl-[acyl-carrier-protein] synthase (n-C18:0) (EC 2.3.1.41), encoded by WP_027411821.1 or WP_027411866.1 or WP_035087760.1.
- 3-Oxooctadecanoyl-[acyl-carrier protein] + H+ + Nicotinamide adenine dinucleotide phosphate - reduced ⇌ (R)-3-Hydroxyoctadecanoyl-[acyl-carrier protein] + Nicotinamide adenine dinucleotide phosphate in the cytosol. 3-oxoacyl-[acyl-carrier-protein] reductase (n-C18:0) (EC 1.1.1.100), encoded by WP_027412035.1 or WP_027412374.1 or WP_027412834.1.
- (R)-3-Hydroxyoctadecanoyl-[acyl-carrier protein] → H2O + Trans-octadec-2-enoyl-[acyl-carrier protein] in the cytosol. 3-hydroxyacyl-[acyl-carrier-protein] dehydratase (n-C18:0) (EC 4.2.1.61), encoded by WP_027411056.1.
- H+ + Nicotinamide adenine dinucleotide - reduced + Trans-octadec-2-enoyl-[acyl-carrier protein] → Nicotinamide adenine dinucleotide + Octadecanoyl-ACP (n-C18:0ACP) in the cytosol. Enoyl-[acyl-carrier-protein] reductase (NADH) (n-C18:0) (EC 1.3.1.9), encoded by WP_027413029.1 or WP_081414536.1.
- H+ + Nicotinamide adenine dinucleotide phosphate - reduced + Trans-octadec-2-enoyl-[acyl-carrier protein] → Nicotinamide adenine dinucleotide phosphate + Octadecanoyl-ACP (n-C18:0ACP) in the cytosol. Enoyl-[acyl-carrier-protein] reductase (NADPH) (n-C18:0) (EC 1.3.1.10), encoded by WP_027413029.1.
- Acyl carrier protein + ATP + Tetradecenoate (n-C14:1) → AMP + Diphosphate + Cis-tetradec-7-enoyl-[acyl-carrier protein] (n-C14:1) in the cytosol. Acyl-[acyl-carrier-protein] synthetase  (n-C14:1) (EC 6.2.1.20), no gene assigned.
- H+ + Malonyl-[acyl-carrier protein] + Cis-tetradec-7-enoyl-[acyl-carrier protein] (n-C14:1) → 3-oxo-cis-palm-9-eoyl-[acyl-carrier protein] + Acyl carrier protein + CO2 in the cytosol. 3-oxoacyl-[acyl-carrier-protein] synthase (n-C16:1) (EC 2.3.1.41), encoded by WP_027411821.1 or WP_027411866.1 or WP_035087760.1.
- 3-oxo-cis-palm-9-eoyl-[acyl-carrier protein] + H+ + Nicotinamide adenine dinucleotide phosphate - reduced → (R)-3-hydroxy-cis-palm-9-eoyl-[acyl-carrier protein] + Nicotinamide adenine dinucleotide phosphate in the cytosol. 3-oxoacyl-[acyl-carrier-protein] reductase (n-C16:1) (EC 1.1.1.100), encoded by WP_027412035.1 or WP_027412374.1 or WP_027412834.1.
- (R)-3-hydroxy-cis-palm-9-eoyl-[acyl-carrier protein] → H2O + Trans-3-cis-9-palmitoleoyl-[acyl-carrier protein] in the cytosol. 3-hydroxyacyl-[acyl-carrier-protein] dehydratase (n-C16:1) (EC 4.2.1.61), encoded by WP_027411056.1.
- H+ + Nicotinamide adenine dinucleotide - reduced + Trans-3-cis-9-palmitoleoyl-[acyl-carrier protein] → Cis-hexadec-9-enoyl-[acyl-carrier protein] (n-C16:1) + Nicotinamide adenine dinucleotide in the cytosol. Enoyl-[acyl-carrier-protein] reductase (NADH) (n-C16:1) (EC 1.3.1.9), encoded by WP_027413029.1 or WP_081414536.1.
- H+ + Cis-hexadec-9-enoyl-[acyl-carrier protein] (n-C16:1) + Malonyl-[acyl-carrier protein] → 3-oxo-cis-vacc-11-enoyl-[acyl-carrier protein] + Acyl carrier protein + CO2 in the cytosol. 3-oxoacyl-[acyl-carrier-protein] synthase (n-C18:1) (EC 2.3.1.179), encoded by WP_027411821.1 or WP_027411866.1 or WP_035087760.1.
- 3-oxo-cis-vacc-11-enoyl-[acyl-carrier protein] + H+ + Nicotinamide adenine dinucleotide phosphate - reduced → (R)-3-hydroxy-cis-vacc-11-enoyl-[acyl-carrier protein] + Nicotinamide adenine dinucleotide phosphate in the cytosol. 3-oxoacyl-[acyl-carrier-protein] reductase (n-C18:1) (EC 1.1.1.100), encoded by WP_027412035.1 or WP_027412374.1 or WP_027412834.1.
- (R)-3-hydroxy-cis-vacc-11-enoyl-[acyl-carrier protein] → H2O + Trans-3-cis-11-vacceoyl-[acyl-carrier protein] in the cytosol. 3-hydroxyacyl-[acyl-carrier-protein] dehydratase (n-C18:1) (EC 4.2.1.61), encoded by WP_027411056.1.
- H+ + Nicotinamide adenine dinucleotide - reduced + Trans-3-cis-11-vacceoyl-[acyl-carrier protein] → Nicotinamide adenine dinucleotide + Cis-octadec-11-enoyl-[acyl-carrier protein] (n-C18:1) in the cytosol. Enoyl-[acyl-carrier-protein] reductase (NADH) (n-C18:1) (EC 1.3.1.9), encoded by WP_027413029.1 or WP_081414536.1.
- H+ + Nicotinamide adenine dinucleotide phosphate - reduced + Trans-3-cis-11-vacceoyl-[acyl-carrier protein] → Nicotinamide adenine dinucleotide phosphate + Cis-octadec-11-enoyl-[acyl-carrier protein] (n-C18:1) in the cytosol. Enoyl-[acyl-carrier-protein] reductase (NADPH) (n-C18:1) (EC 1.3.1.10), encoded by WP_027413029.1.
- Acyl carrier protein + ATP + Hexadecanoate (n-C16:0) → AMP + Palmitoyl-ACP (n-C16:0ACP) + Diphosphate in the cytosol. Acyl-[acyl-carrier-protein] synthetase  (n-C16:0) (EC 6.2.1.20), no gene assigned.
- H2O + Palmitoyl-ACP (n-C16:0ACP) → Acyl carrier protein + H+ + Hexadecanoate (n-C16:0) in the cytosol. Fatty-acyl-ACP hydrolase (EC 3.1.2.14), encoded by WP_027414435.1.
- Acyl carrier protein + ATP + Hexadecenoate (n-C16:1) → AMP + Cis-hexadec-9-enoyl-[acyl-carrier protein] (n-C16:1) + Diphosphate in the cytosol. Acyl-[acyl-carrier-protein] synthetase  (n-C16:1), no gene assigned.
- H2O + Cis-hexadec-9-enoyl-[acyl-carrier protein] (n-C16:1) → Acyl carrier protein + H+ + Hexadecenoate (n-C16:1) in the cytosol. Fatty-acyl-ACP hydrolase (EC 3.1.2.14), encoded by WP_027414435.1.
- Acyl carrier protein + ATP + Dodecanoate (n-C12:0) → AMP + Dodecanoyl-ACP (n-C12:0ACP) + Diphosphate in the cytosol. Acyl-[acyl-carrier-protein] synthetase  (n-C12:0) (EC 6.2.1.), no gene assigned.
- Dodecanoyl-ACP (n-C12:0ACP) + H2O → Acyl carrier protein + Dodecanoate (n-C12:0) + H+ in the cytosol. Fatty-acyl-ACP hydrolase (EC 3.1.2.21), encoded by WP_027414435.1.
- Acyl carrier protein + ATP + Decanoate (n-C10:0) → AMP + Decanoyl-ACP (n-C10:0ACP) + Diphosphate in the cytosol. Acyl-[acyl-carrier-protein] synthetase  (n-C10:0) (EC 6.2.1.20), no gene assigned.
- Decanoyl-ACP (n-C10:0ACP) + H2O → Acyl carrier protein + Decanoate (n-C10:0) + H+ in the cytosol. Fatty-acyl-ACP hydrolase (EC 3.1.2.21), encoded by WP_027414435.1.
- Acyl carrier protein + ATP + Octanoate (n-C8:0) → AMP + Octanoyl-ACP (n-C8:0ACP) + Diphosphate in the cytosol. Acyl-[acyl-carrier-protein] synthetase  (n-C8:0) (EC 6.2.1.), no gene assigned.
- H2O + Octanoyl-ACP (n-C8:0ACP) → Acyl carrier protein + H+ + Octanoate (n-C8:0) in the cytosol. Fatty-acyl-ACP hydrolase (EC 3.1.2.21), encoded by WP_027414435.1.
- H+ + Nicotinamide adenine dinucleotide phosphate - reduced + Trans-3-cis-9-palmitoleoyl-[acyl-carrier protein] → Cis-hexadec-9-enoyl-[acyl-carrier protein] (n-C16:1) + Nicotinamide adenine dinucleotide phosphate in the cytosol. Enoyl-[acyl-carrier-protein] reductase (NADPH) (n-C16:1) (EC 1.3.1.10), encoded by WP_027413029.1.
- H2O + Cis-tetradec-7-enoyl-[acyl-carrier protein] (n-C14:1) → Acyl carrier protein + H+ + Tetradecenoate (n-C14:1) in the cytosol. Fatty-acyl-ACP hydrolase (EC 3.1.2.14), encoded by WP_027414435.1.
- H+ + Nicotinamide adenine dinucleotide phosphate - reduced + Trans-Hexadec-2-enoyl-[acyl-carrier protein] → Nicotinamide adenine dinucleotide phosphate + Palmitoyl-ACP (n-C16:0ACP) in the cytosol. Enoyl-[acyl-carrier-protein] reductase (NADPH) (n-C16:0) (EC 1.3.1.10), encoded by WP_027413029.1.
- H2O + Myristoyl-ACP (n-C14:0ACP) → Acyl carrier protein + H+ + Tetradecanoate (n-C14:0) in the cytosol. Fatty-acyl-ACP hydrolase (EC 3.1.2.14), encoded by WP_027414435.1.
- H+ + Nicotinamide adenine dinucleotide phosphate - reduced + Trans-Tetradec-2-enoyl-[acyl-carrier protein] → Myristoyl-ACP (n-C14:0ACP) + Nicotinamide adenine dinucleotide phosphate in the cytosol. Enoyl-[acyl-carrier-protein] reductase (NADPH) (n-C14:0) (EC 2.3.1.86), encoded by WP_027413029.1.
- H+ + Nicotinamide adenine dinucleotide phosphate - reduced + Trans-Dodec-2-enoyl-[acyl-carrier protein] → Dodecanoyl-ACP (n-C12:0ACP) + Nicotinamide adenine dinucleotide phosphate in the cytosol. Enoyl-[acyl-carrier-protein] reductase (NADPH) (n-C12:0) (EC 2.3.1.86), encoded by WP_027413029.1.
- H+ + Nicotinamide adenine dinucleotide phosphate - reduced + Trans-Dec-2-enoyl-[acyl-carrier protein] → Decanoyl-ACP (n-C10:0ACP) + Nicotinamide adenine dinucleotide phosphate in the cytosol. Enoyl-[acyl-carrier-protein] reductase (NADPH) (n-C10:0) (EC 2.3.1.86), encoded by WP_027413029.1.
- Trans-Dec-2-enoyl-[acyl-carrier protein] ⇌ Cis-dec-3-enoyl-[acyl-carrier protein] (n-C10:1) in the cytosol. Trans-2-decenoyl-ACP isomerase, encoded by WP_027411056.1.
- Cis-dec-3-enoyl-[acyl-carrier protein] (n-C10:1) + H+ + Malonyl-[acyl-carrier protein] → 3-oxo-cis-dodec-5-enoyl-[acyl-carrier protein] + Acyl carrier protein + CO2 in the cytosol. 3-oxoacyl-[acyl-carrier-protein] synthase (n-C12:1) (EC 2.3.1.41), encoded by WP_027411821.1 or WP_027411866.1 or WP_035087760.1.
- 3-oxo-cis-dodec-5-enoyl-[acyl-carrier protein] + H+ + Nicotinamide adenine dinucleotide phosphate - reduced → (R)-3-hydroxy-cis-dodec-5-enoyl-[acyl-carrier protein] + Nicotinamide adenine dinucleotide phosphate in the cytosol. 3-oxoacyl-[acyl-carrier-protein] reductase (n-C12:1) (EC 1.1.1.100), encoded by WP_027412035.1 or WP_027412374.1 or WP_027412834.1.
- (R)-3-hydroxy-cis-dodec-5-enoyl-[acyl-carrier protein] → H2O + Trans-3-cis-5-dodecenoyl-[acyl-carrier protein] in the cytosol. 3-hydroxyacyl-[acyl-carrier-protein] dehydratase (n-C12:1) (EC 4.2.1.61), encoded by WP_027411056.1.
- H+ + Nicotinamide adenine dinucleotide - reduced + Trans-3-cis-5-dodecenoyl-[acyl-carrier protein] → Cis-dodec-5-enoyl-[acyl-carrier protein] (n-C12:1) + Nicotinamide adenine dinucleotide in the cytosol. Enoyl-[acyl-carrier-protein] reductase (NADH) (n-C12:1) (EC 1.3.1.9), encoded by WP_027413029.1 or WP_081414536.1.
- Cis-dodec-5-enoyl-[acyl-carrier protein] (n-C12:1) + H+ + Malonyl-[acyl-carrier protein] → 3-oxo-cis-myristol-7-eoyl-[acyl-carrier protein] + Acyl carrier protein + CO2 in the cytosol. 3-oxoacyl-[acyl-carrier-protein] synthase (n-C14:1) (EC 2.3.1.41), encoded by WP_027411821.1 or WP_027411866.1 or WP_035087760.1.
- 3-oxo-cis-myristol-7-eoyl-[acyl-carrier protein] + H+ + Nicotinamide adenine dinucleotide phosphate - reduced → (R)-3-hydroxy-cis-myristol-7-eoyl-[acyl-carrier protein] + Nicotinamide adenine dinucleotide phosphate in the cytosol. 3-oxoacyl-[acyl-carrier-protein] reductase (n-C14:1) (EC 1.1.1.100), encoded by WP_027412035.1 or WP_027412374.1 or WP_027412834.1.
- (R)-3-hydroxy-cis-myristol-7-eoyl-[acyl-carrier protein] → H2O + Trans-3-cis-7-myristoleoyl-[acyl-carrier protein] in the cytosol. 3-hydroxyacyl-[acyl-carrier-protein] dehydratase (n-C14:1) (EC 4.2.1.61), encoded by WP_027411056.1.
- H+ + Nicotinamide adenine dinucleotide - reduced + Trans-3-cis-7-myristoleoyl-[acyl-carrier protein] → Nicotinamide adenine dinucleotide + Cis-tetradec-7-enoyl-[acyl-carrier protein] (n-C14:1) in the cytosol. Enoyl-[acyl-carrier-protein] reductase (NADH) (n-C14:1) (EC 1.3.1.9), encoded by WP_027413029.1 or WP_081414536.1.
- H+ + Nicotinamide adenine dinucleotide phosphate - reduced + Trans-3-cis-7-myristoleoyl-[acyl-carrier protein] → Nicotinamide adenine dinucleotide phosphate + Cis-tetradec-7-enoyl-[acyl-carrier protein] (n-C14:1) in the cytosol. Enoyl-[acyl-carrier-protein] reductase (NADPH) (n-C14:1) (EC 1.3.1.10), encoded by WP_027413029.1.
- H+ + Nicotinamide adenine dinucleotide phosphate - reduced + Trans-3-cis-5-dodecenoyl-[acyl-carrier protein] → Cis-dodec-5-enoyl-[acyl-carrier protein] (n-C12:1) + Nicotinamide adenine dinucleotide phosphate in the cytosol. Enoyl-[acyl-carrier-protein] reductase (NADPH) (n-C12:1) (EC 1.3.1.10), encoded by WP_027413029.1.
- H+ + Nicotinamide adenine dinucleotide phosphate - reduced + Trans-Oct-2-enoyl-[acyl-carrier protein] → Nicotinamide adenine dinucleotide phosphate + Octanoyl-ACP (n-C8:0ACP) in the cytosol. Enoyl-[acyl-carrier-protein] reductase (NADPH) (n-C8:0) (EC 2.3.1.86), encoded by WP_027413029.1.
- H+ + Nicotinamide adenine dinucleotide phosphate - reduced + Trans-Hex-2-enoyl-[acyl-carrier protein] → Hexanoyl-ACP (n-C6:0ACP) + Nicotinamide adenine dinucleotide phosphate in the cytosol. Enoyl-[acyl-carrier-protein] reductase (NADPH) (n-C6:0) (EC 2.3.1.86), encoded by WP_027413029.1.
- But-2-enoyl-[acyl-carrier protein] + H+ + Nicotinamide adenine dinucleotide phosphate - reduced → Butyryl-ACP (n-C4:0ACP) + Nicotinamide adenine dinucleotide phosphate in the cytosol. Enoyl-[acyl-carrier-protein] reductase (NADPH) (n-C4:0) (EC 2.3.1.86), encoded by WP_027413029.1.
- 2 D-Alanine + ATP ⇌ ADP + D-Alanyl-D-alanine + H+ + Phosphate in the cytosol. D-alanine-D-alanine ligase (reversible) (EC 6.3.2.4), encoded by WP_027412102.1.
- D-Alanyl-D-alanine + ATP + UDP-N-acetylmuramoyl-L-alanyl-D-gamma-glutamyl-meso-2,6-diaminopimelate → ADP + H+ + Phosphate + UDP-N-acetylmuramoyl-L-alanyl-D-glutamyl-meso-2,6-diaminopimeloyl-D-alanyl-D-alanine in the cytosol. UDP-N-acetylmuramoyl-L-alanyl-D-glutamyl-meso-2,6-diaminopimeloyl-D-alanyl-D-alanine synthetase (EC 6.3.2.10), encoded by WP_027412042.1.
- Undecaprenyl phosphate + UDP-N-acetylmuramoyl-L-alanyl-D-glutamyl-meso-2,6-diaminopimeloyl-D-alanyl-D-alanine → Undecaprenyl-diphospho-N-acetylmuramoyl-L-alanyl-D-glutamyl-meso-2,6-diaminopimeloyl-D-alanyl-D-alanine + UMP in the cytosol. Phospho-N-acetylmuramoyl-pentapeptide-transferase (meso-2,6-diaminopimelate) (EC 2.7.8.13), encoded by WP_027410993.1.
- UDP-N-acetyl-D-glucosamine + Undecaprenyl-diphospho-N-acetylmuramoyl-L-alanyl-D-glutamyl-meso-2,6-diaminopimeloyl-D-alanyl-D-alanine → H+ + Undecaprenyl-diphospho-N-acetylmuramoyl-(N-acetylglucosamine)-L-ala-D-glu-meso-2,6-diaminopimeloyl-D-ala-D-ala + UDP in the cytosol. UDP-N-acetylglucosamine-N-acetylmuramyl-(pentapeptide)pyrophosphoryl-undecaprenol N-acetylglucosamine transferase (EC 2.4.1.227), encoded by WP_027410996.1.
- ATP [cytosol] + Coenzyme A [cytosol] + Decanoate (n-C10:0) [periplasm] + H+ [periplasm] → AMP [cytosol] + Decanoyl-CoA (n-C10:0CoA) [cytosol] + H+ [cytosol] + Diphosphate [cytosol]. Fatty-acid-CoA ligase (decanoate transport via vectoral Co-A coupling), encoded by WP_027414338.1.
- ATP [cytosol] + Coenzyme A [cytosol] + Dodecanoate (n-C12:0) [periplasm] + H+ [periplasm] → AMP [cytosol] + Dodecanoyl-CoA (n-C12:0CoA) [cytosol] + H+ [cytosol] + Diphosphate [cytosol]. Fatty-acid-CoA ligase (dodecanoate transport via vectoral Co-A coupling), encoded by WP_027414338.1.
- ATP [cytosol] + Coenzyme A [cytosol] + H+ [periplasm] + Tetradecanoate (n-C14:0) [periplasm] → AMP [cytosol] + H+ [cytosol] + Diphosphate [cytosol] + Tetradecanoyl-CoA (n-C14:0CoA) [cytosol]. Fatty-acid-CoA ligase (tetradecanoate transport via vectoral Co-A coupling), encoded by WP_027414338.1.
- H2O + Tetradecanoyl-CoA (n-C14:0CoA) → Coenzyme A + H+ + Tetradecanoate (n-C14:0) in the cytosol. Fatty-acid-CoA thioesterase (tetradecanoate) (EC 3.1.2.2), encoded by WP_027413514.1.
- ATP [cytosol] + Coenzyme A [cytosol] + H+ [periplasm] + Tetradecenoate (n-C14:1) [periplasm] → AMP [cytosol] + H+ [cytosol] + Diphosphate [cytosol] + Tetradecenoyl-CoA (n-C14:1CoA) [cytosol]. Fatty-acid-CoA ligase (tetradecenoate transport via vectoral Co-A coupling), encoded by WP_027414338.1.
- H2O + Tetradecenoyl-CoA (n-C14:1CoA) → Coenzyme A + H+ + Tetradecenoate (n-C14:1) in the cytosol. Fatty-acid-CoA thioesterase (tetradecenoate), no gene assigned.
- ATP [cytosol] + Coenzyme A [cytosol] + H+ [periplasm] + Hexadecanoate (n-C16:0) [periplasm] → AMP [cytosol] + H+ [cytosol] + Palmitoyl-CoA (n-C16:0CoA) [cytosol] + Diphosphate [cytosol]. Fatty-acid-CoA ligase (hexadecanoate transport via vectoral Co-A coupling), encoded by WP_027414338.1.
- H2O + Palmitoyl-CoA (n-C16:0CoA) → Coenzyme A + H+ + Hexadecanoate (n-C16:0) in the cytosol. Fatty-acid-CoA thioesterase (hexadecanoate) (EC 3.1.2.22), encoded by WP_027413514.1.
- ATP [cytosol] + Coenzyme A [cytosol] + H+ [periplasm] + Hexadecenoate (n-C16:1) [periplasm] → AMP [cytosol] + H+ [cytosol] + Hexadecenoyl-CoA (n-C16:1CoA) [cytosol] + Diphosphate [cytosol]. Fatty-acid-CoA ligase (hexadecenoate transport via vectoral Co-A coupling), encoded by WP_027414338.1.
- H2O + Hexadecenoyl-CoA (n-C16:1CoA) → Coenzyme A + H+ + Hexadecenoate (n-C16:1) in the cytosol. Fatty-acid-CoA thioesterase (hexadecenoate), encoded by WP_027413514.1.
- ATP [cytosol] + Coenzyme A [cytosol] + H+ [periplasm] + Octadecanoate (n-C18:0) [periplasm] → AMP [cytosol] + H+ [cytosol] + Diphosphate [cytosol] + Stearoyl-CoA (n-C18:0CoA) [cytosol]. Fatty-acid-CoA ligase (octadecanoate transport via vectoral Co-A coupling), encoded by WP_027414338.1.
- H2O + Stearoyl-CoA (n-C18:0CoA) → Coenzyme A + H+ + Octadecanoate (n-C18:0) in the cytosol. Fatty-acid-CoA thioesterase (octadecanoate) (EC 3.1.2.2), no gene assigned.
- ATP [cytosol] + Coenzyme A [cytosol] + H+ [periplasm] + Octadecenoate (n-C18:1) [periplasm] → AMP [cytosol] + H+ [cytosol] + Octadecenoyl-CoA (n-C18:1CoA) [cytosol] + Diphosphate [cytosol]. Fatty-acid-CoA ligase (octadecenoate transport via vectoral Co-A coupling), encoded by WP_027414338.1.
- ATP [cytosol] + Coenzyme A [cytosol] + H+ [periplasm] + Hexanoate (n-C6:0) [periplasm] → AMP [cytosol] + H+ [cytosol] + Hexanoyl-CoA (n-C6:0CoA) [cytosol] + Diphosphate [cytosol]. Fatty-acid-CoA ligase (hexanoate transport via vectoral Co-A coupling), encoded by WP_027414338.1.
- H2O + Hexanoyl-CoA (n-C6:0CoA) → Coenzyme A + H+ + Hexanoate (n-C6:0) in the cytosol. Fatty-acid-CoA thioesterase (hexanoate), no gene assigned.
- ATP [cytosol] + Coenzyme A [cytosol] + H+ [periplasm] + Octanoate (n-C8:0) [periplasm] → AMP [cytosol] + H+ [cytosol] + Octanoyl-CoA (n-C8:0CoA) [cytosol] + Diphosphate [cytosol]. Fatty-acid-CoA ligase (octanoate transport via vectoral Co-A coupling), encoded by WP_027414338.1.
- Acetyl-CoA + D-Glucosamine 1-phosphate → N-Acetyl-D-glucosamine 1-phosphate + Coenzyme A + H+ in the cytosol. Glucosamine-1-phosphate N-acetyltransferase (EC 2.3.1.157), encoded by WP_027411738.1 or WP_027414281.1.
- N-Acetyl-D-glucosamine 1-phosphate + H+ + UTP → Diphosphate + UDP-N-acetyl-D-glucosamine in the cytosol. UDP-N-acetylglucosamine diphosphorylase (EC 2.7.7.23), encoded by WP_027411738.1 or WP_027414281.1.
- UDP-N-acetyl-D-glucosamine + Undecaprenyl phosphate → UMP + Undecaprenyl diphospho N-acetyl-glucosamine in the cytosol. UDP-N-acetylglucosamine:undecaprenylphosphate N-acetylglucosamine -1-phosphate transferase, encoded by WP_081414624.1.
- Phosphoenolpyruvate + UDP-N-acetyl-D-glucosamine → Phosphate + UDP-N-acetyl-3-O-(1-carboxyvinyl)-D-glucosamine in the cytosol. UDP-N-acetylglucosamine 1-carboxyvinyltransferase (EC 2.5.1.7), encoded by WP_027413185.1.
- H+ + Nicotinamide adenine dinucleotide phosphate - reduced + UDP-N-acetyl-3-O-(1-carboxyvinyl)-D-glucosamine → Nicotinamide adenine dinucleotide phosphate + UDP-N-acetylmuramate in the cytosol. UDP-N-acetylenolpyruvoylglucosamine reductase (EC 1.3.1.98), encoded by WP_027412075.1.
- L-Alanine + ATP + UDP-N-acetylmuramate → ADP + H+ + Phosphate + UDP-N-acetylmuramoyl-L-alanine in the cytosol. UDP-N-acetylmuramoyl-L-alanine synthetase (EC 6.3.2.8), encoded by WP_027410997.1.
- ATP + D-Glutamate + UDP-N-acetylmuramoyl-L-alanine → ADP + H+ + Phosphate + UDP-N-acetylmuramoyl-L-alanyl-D-glutamate in the cytosol. UDP-N-acetylmuramoyl-L-alanyl-D-glutamate synthetase (EC 6.3.2.9), encoded by WP_027410994.1.
- Meso-2,6-Diaminoheptanedioate + ATP + UDP-N-acetylmuramoyl-L-alanyl-D-glutamate → ADP + H+ + Phosphate + UDP-N-acetylmuramoyl-L-alanyl-D-gamma-glutamyl-meso-2,6-diaminopimelate in the cytosol. UDP-N-acetylmuramoyl-L-alanyl-D-glutamyl-meso-2,6-diaminopimelate synthetase (EC 6.3.2.13), encoded by WP_027410992.1.
- DTTP + D-Glucose 1-phosphate + H+ → DTDPglucose + Diphosphate in the cytosol. Glucose-1-phosphate thymidylyltransferase (EC 2.7.7.24), encoded by WP_027414278.1.
- DTDPglucose → DTDP-4-dehydro-6-deoxy-D-glucose + H2O in the cytosol. DTDPglucose 4,6-dehydratase (EC 4.2.1.46), encoded by WP_027414277.1 or WP_035087038.1.
- DTDP-4-dehydro-6-deoxy-D-glucose → DTDP-4-dehydro-6-deoxy-L-mannose in the cytosol. DTDP-4-dehydrorhamnose 3,5-epimerase (EC 5.1.3.13), encoded by WP_027414279.1.
- DTDP-4-dehydro-6-deoxy-L-mannose + H+ + Nicotinamide adenine dinucleotide phosphate - reduced → DTDP-L-rhamnose + Nicotinamide adenine dinucleotide phosphate in the cytosol. DTDP-4-dehydrorhamnose reductase (EC 1.1.1.133), encoded by WP_027414280.1.
- D-Glucose 1-phosphate + H+ + UTP → Diphosphate + UDPglucose in the cytosol. UTP-glucose-1-phosphate uridylyltransferase (irreversible) (EC 2.7.7.9), encoded by WP_027413510.1.
- H2O + 2 Nicotinamide adenine dinucleotide + UDPglucose → 3 H+ + 2 Nicotinamide adenine dinucleotide - reduced + UDP-D-glucuronate in the cytosol. UDPglucose 6-dehydrogenase (EC 1.1.1.22), encoded by WP_027413484.1.
- D-Fructose 6-phosphate + L-Glutamine → D-Glucosamine 6-phosphate + L-Glutamate in the cytosol. Glutamine-fructose-6-phosphate transaminase (EC 2.6.1.16), encoded by WP_027411919.1.
- D-Glucosamine 1-phosphate ⇌ D-Glucosamine 6-phosphate in the cytosol. Phosphoglucosamine mutase (EC 5.4.2.10), no gene assigned.
- D-Glutamate ⇌ L-Glutamate in the cytosol. Glutamate racemase (EC 5.1.1.3), encoded by WP_027411501.1.
- H2O + Undecaprenyl diphosphate → H+ + Phosphate + Undecaprenyl phosphate in the cytosol. Undecaprenyl-diphosphatase, encoded by WP_027412901.1.
- Undecaprenyl phosphate + Uridine 5''-diphospho-{beta}-4-deoxy-4-amino-L-arabinose → Undecaprenyl phosphate-4-amino-4-deoxy-L-arabinose + UDP in the cytosol. Undecaprenyl phosphate 4-amino-4-deoxy L-arabinose synthase, encoded by WP_027411741.1.
- H2O + Undecaprenyl diphosphate → H+ + Phosphate + Undecaprenyl phosphate in the periplasm. Undecaprenyl-diphosphatase (periplasm), encoded by WP_027412901.1.
- UDPgalactose → UDP-D-galacto-1,4-furanose in the cytosol. UDPgalactopyranose mutase (EC 5.4.99.9), encoded by WP_027413675.1.
- GDP-D-mannose + H2O → GMP + 2 H+ + D-Mannose 1-phosphate in the cytosol. GDP-mannose phyrophosphatase (EC 3.6.1.21), encoded by WP_027411098.1.
- GDP + H+ + D-Mannose 1-phosphate → GDP-D-mannose + Phosphate in the cytosol. Mannose-1-phosphate guanylyltransferase (GDP) (EC 2.7.7.22), encoded by WP_027412030.1.

Subsystem: Cell Envelope Biosynthesis